Beta-alanine metabolism in Comamonas terrigena FDAARGOS 394 pRIID 98
Subsystem of AGORA2 Comamonas terrigena FDAARGOS 394 pRIID 98, a genome-scale metabolic model of Comamonas terrigena FDAARGOS 394 pRIID 98, version 2.01. It holds 4 reactions and 4 genes.

- 4-Aminobutanal + H2O + NAD+ → 4-Aminobutanoate + 2 H+ + NADH in the cytosol. Aminobutyraldehyde Dehydrogenase (EC 1.2.1.-, 1.2.1.19, 1.2.1.3), encoded by CRM82_RS19660 or CRM82_RS00440 or CRM82_RS09965.
- 4-Aminobutanal + H2O + NADP+ ⇌ 4-Aminobutanoate + 2 H+ + NADPH in the cytosol. 4-Aminobutyraldehyde:nad[c]+ oxidoreductase (EC 1.2.1.3), encoded by CRM82_RS19660 or CRM82_RS00440 or CRM82_RS09965.
- beta-Aminopropion aldehyde + H2O + NAD+ → beta-alanine + 2 H+ + NADH in the cytosol. Beta-Aminopropion Aldehyde:NAD+ Oxidoreductase, encoded by CRM82_RS19660 or CRM82_RS00440 or CRM82_RS09965.
- beta-alanine + Pyruvate ⇌ L-alanine + 3-oxopropanoate in the cytosol. B-alanine-pyruvate aminotransferase (EC 2.6.1.18), encoded by CRM82_RS02605.

Genes: CRM82_RS19660, CRM82_RS00440, CRM82_RS09965, CRM82_RS02605